Organism: Dioscorea rotundata
Source: DrotundataCyc enzyme list, placed on PMN pathways by enzyme name (computationally predicted pathway/genome database)

Reactions in order:
1. H2O + β-D-fructose 2,6-bisphosphate => phosphate + β-D-fructofuranose 6-phosphate (EC 3.1.3.46)
   enzyme: fructose-2,6-bisphosphatase, encoded by DRNTG_16892, DRNTG_04295, DRNTG_04296
   follows step 2
2. β-D-fructofuranose 6-phosphate + ATP => H+ + β-D-fructose 2,6-bisphosphate + ADP (EC 2.7.1.105)
   enzyme: fructose-6P, 2 kinase, encoded by DRNTG_16892, DRNTG_04295, DRNTG_04296

Genes (3): DRNTG_16892, DRNTG_04295, DRNTG_04296

The pathway described above is: fructose 2,6-bisphosphate biosynthesis

Identifier: PWY66-423
Pathway class: Metabolic Regulator Biosynthesis
Evidence in the reference record: computational

Summary (from the reference record of this pathway):
General Background Fructose-2,6-bisphosphate is a potent allosteric regulator with dual simultaneous functions. It is an activator of phosphofructokinase and an inhibitor of fructose-1,6-bisphosphatase, the key rate-limiting enzymes of glycolysis and gluconeogenesis, respectively [PMID 1657152, 8393580, 7574501]. In plants β-D-fructose 2,6-bisphosphate is a key regulator of primary carbohydrate metabolism in photosynthetic tissues [PMID 10899575]. An increased concentration of intracellular β-D-fructose 2,6-bisphosphate increases glycolytic flux, while at low concentrations of the metabolite, there is a net increase in gluconeogenic flux [PMID 12379646]. The metabolic role of β-D-fructose 2,6-bisphosphate has great potential for therapeutic intervention in type II diabetes [PMID 11165514]. About this Pathway Mammals and plants have bifunctional 6-phosphofructo-2-kinase/fructose-2,6-bisphosphatases (PFK/FBPases) that catalyze both the synthesis and degradation of β-D-fructose 2,6-bisphosphate due to two independent catalytic domains in a single polypeptide chain. The kinase domain is localized within the amino-terminal part of the enzyme, and the bisphosphatase domain is in the carboxy-terminal region [PMID 16839880].TIGAR, a novel p53-inducible protein, only catalyzes the dephosphorylation of β-D-fructose 2,6-bisphosphate. In fungi two different enzymes catalyze the two functions. It has been suggested that the primary role of the enzyme is protection against oxidative stress [PMID 16839880]. It increases flux through gluconeogenesis, which increases the isomerization of β-D-fructofuranose 6-phosphate to D-glucopyranose 6-phosphate. The latter metabolite is diverted into the pentose phosphate pathway resulting in the generation of NADPH required for glutathione-peroxide redox reactions and glutathione-glutaredoxin redox reactions and production of glutathione, an important anti-oxidant.
